Pathway: Monobactam biosynthesis - Thermococcus celer
KEGG pathway tce00261
Organism: Thermococcus celer (Prokaryotes > Archaea > Methanobacteriota > Thermococcus)
The steps and any description are KEGG's general ones. This genome's genes are matched to them by orthology.
Only part of this genome's gene assignments is listed here.
Class: Metabolism > Biosynthesis of other secondary metabolites

Reactions
Sulfate => Adenylyl sulfate. ATP + Sulfate <=> Diphosphate + Adenylyl sulfate (R00529, EC 2.7.7.4). Catalysed by sulfate adenylyltransferase: A3L02_01705.
